Detoxification

Organism: Citrus clementina
Source: Plant Reactome R-CCL-9613003

Inferred computationally, by protein orthology, from the curated rice pathway; names of forms and residue numbers follow that pathway's proteins.

Part of: Metabolism and regulation
Contains the pathways:
- Reactive oxygen species (ROS) homeostasis

Genes (sub-pathways included) (13): LOC18034822, LOC18034880, LOC18035392, LOC18039197, LOC18041919, LOC18042601, LOC18042975, LOC18043563, LOC18044014, LOC18044159, LOC18044160, LOC18050235, LOC18054637
Oryza sativa Japonica Group genes: CPK13, CPK5, RBOHE, RBOHF